L-phenylalanine biosynthesis in Nitrospira defluvii

Class: Amino-acid biosynthesis. Proteins placed by automatic annotation (unreviewed entries).

Sub-pathway: phenylpyruvate from prephenate
Step 1 of 1: prephenate dehydratase (EC 4.2.1.51); chorismate mutase (EC 5.4.99.5). Genes: pheA (NIDE0419, D8PAD7)
  prephenate + H(+) = 3-phenylpyruvate + CO2 + H2O [RHEA:21648]
  chorismate = prephenate [RHEA:13897]
